L-glutamate biosynthesis via GLT pathway in Orchesella cincta

Class: Amino-acid biosynthesis. Proteins placed by automatic annotation (unreviewed entries).

Sub-pathway: L-glutamate from 2-oxoglutarate and L-glutamine (NAD(+) route)
Step 1 of 1: glutamate synthase (NADH) (EC 1.4.1.14). Genes: Ocin01_00346 (A0A1D2NM12)
  2 L-glutamate + NAD(+) = L-glutamine + 2-oxoglutarate + NADH + H(+) [RHEA:13753]
